Clusters of the STRING functional association network
Organism: Malus domestica

Mixed, incl. Annexin, and Chalcone and stilbene synthases, C-terminal domain: DVH24_037206, DVH24_015741, DVH24_007641, DVH24_016833, DVH24_019508, DVH24_036312, DVH24_032764, DVH24_017132, DVH24_031796, DVH24_011869, DVH24_015966, DVH24_015963, DVH24_015964, DVH24_042566, DVH24_015961, DVH24_038733, DVH24_006526, DVH24_006528, DVH24_033928
Annexin, and Sphinganine kinase activity: DVH24_037206, DVH24_007641, DVH24_016833, DVH24_019508, DVH24_017132, DVH24_031796, DVH24_015963, DVH24_015964, DVH24_042566, DVH24_033928
Annexin, and Sphinganine kinase activity: DVH24_019508, DVH24_017132, DVH24_015964, DVH24_042566, DVH24_033928
Calcium/phospholipid-binding, and Rhodanese-like domain-containing protein STR4-like: DVH24_015741, DVH24_036312, DVH24_011869, DVH24_015966, DVH24_006528
Mixed, incl. CG-1 DNA-binding domain, and Protein Cms1: DVH24_030666, DVH24_013406, DVH24_025419, DVH24_025282, DVH24_025104, DVH24_012576, DVH24_006974, DVH24_041064, DVH24_034817, DVH24_041310, DVH24_035554, DVH24_042515, DVH24_000945, DVH24_014905, DVH24_000668, DVH24_014633, DVH24_033914
Protein Cms1, and Regulation of protein binding: DVH24_030666, DVH24_006974, DVH24_035554, DVH24_000945, DVH24_014633, DVH24_033914
Cytosolic tRNA aminoacylation: DVH24_031145, DVH24_025247, DVH24_025505, DVH24_016288, DVH24_029369, DVH24_028950, DVH24_029382, DVH24_023576, DVH24_002214, DVH24_040447, DVH24_002160, DVH24_041183, DVH24_041397, DVH24_002169, DVH24_004357, DVH24_005710, DVH24_009257, DVH24_016938, DVH24_028580, DVH24_017350, DVH24_000011, DVH24_000012, DVH24_000010, DVH24_033112, DVH24_024799, DVH24_024435, DVH24_009058, DVH24_036001, DVH24_011750, DVH24_011752, DVH24_000764, DVH24_010376, DVH24_015018, DVH24_001385, DVH24_000767, DVH24_000977, DVH24_003850, DVH24_003968, DVH24_003969, DVH24_017590, DVH24_037997, DVH24_018037, DVH24_022838, DVH24_022516, DVH24_023117
CG-1 DNA-binding domain, and Annexin D, plant: DVH24_025104, DVH24_041064, DVH24_034817, DVH24_042515, DVH24_014905, DVH24_000668
Calcium-dependent phospholipid binding, and Protein of unknown function (DUF1677): DVH24_012722, DVH24_012853, DVH24_000472, DVH24_020333, DVH24_013781, DVH24_008819, DVH24_008997, DVH24_011137, DVH24_025770, DVH24_025771, DVH24_025769, DVH24_023025
Mixed, incl. SAP30, C-terminal domain superfamily, and Calcium-dependent phospholipid binding: DVH24_012853, DVH24_008819, DVH24_008997, DVH24_011137, DVH24_025770, DVH24_025771
Cytosolic tRNA aminoacylation: DVH24_031145, DVH24_025247, DVH24_025505, DVH24_016288, DVH24_029369, DVH24_028950, DVH24_029382, DVH24_023576, DVH24_002214, DVH24_040447, DVH24_002160, DVH24_041183, DVH24_041397, DVH24_002169, DVH24_005710, DVH24_009257, DVH24_016938, DVH24_028580, DVH24_017350, DVH24_000012, DVH24_000010, DVH24_033112, DVH24_024799, DVH24_024435, DVH24_036001, DVH24_011750, DVH24_011752, DVH24_000764, DVH24_010376, DVH24_015018, DVH24_001385, DVH24_000767, DVH24_000977, DVH24_003850, DVH24_017590, DVH24_037997, DVH24_018037, DVH24_022838, DVH24_022516, DVH24_023117
Mixed, incl. Protein of unknown function DUF3054, and Ribosome associated membrane protein RAMP4: DVH24_028191, DVH24_025101, DVH24_013493, DVH24_012592, DVH24_039586, DVH24_001815, DVH24_041060, DVH24_036641, DVH24_021848, DVH24_028574, DVH24_000510, DVH24_020558, DVH24_010369
Mixed, incl. Ribosome associated membrane protein RAMP4, and GPI-anchored protein At5g19230-like: DVH24_025101, DVH24_001815, DVH24_041060, DVH24_036641, DVH24_021848, DVH24_010369
Protein of unknown function DUF3054, and Histidine phosphatase superfamily (branch 1): DVH24_028191, DVH24_013493, DVH24_012592, DVH24_039586, DVH24_020558
Mixed, incl. Metalloenzyme, LuxS/M16 peptidase-like, and Peptidase S9, prolyl oligopeptidase, catalytic domain: DVH24_031249, DVH24_028414, DVH24_037196, DVH24_007723, DVH24_013411, DVH24_012412, DVH24_012802, DVH24_013409, DVH24_012413, DVH24_033770, DVH24_029151, DVH24_029415, DVH24_029406, DVH24_019268, DVH24_019585, DVH24_001747, DVH24_040993, DVH24_040201, DVH24_041466, DVH24_040574, DVH24_041586, DVH24_005014, DVH24_035140, DVH24_034843, DVH24_041759, DVH24_042356, DVH24_032023, DVH24_020062, DVH24_035167, DVH24_013672, DVH24_020785, DVH24_013671, DVH24_024604, DVH24_024769, DVH24_024767, DVH24_038350, DVH24_017543, DVH24_018259, DVH24_025664, DVH24_022543, DVH24_026380, DVH24_014510, DVH24_005510
Mixed, incl. Peptidase S9, prolyl oligopeptidase, catalytic domain, and Tripeptidyl-peptidase activity: DVH24_031249, DVH24_007723, DVH24_013411, DVH24_012412, DVH24_012802, DVH24_013409, DVH24_033770, DVH24_029415, DVH24_019268, DVH24_019585, DVH24_040993, DVH24_040201, DVH24_041466, DVH24_040574, DVH24_041586, DVH24_035140, DVH24_034843, DVH24_041759, DVH24_032023, DVH24_020062, DVH24_024604, DVH24_024769, DVH24_024767, DVH24_038350, DVH24_017543, DVH24_022543, DVH24_026380, DVH24_014510, DVH24_005510
Cytosolic tRNA aminoacylation: DVH24_025247, DVH24_025505, DVH24_016288, DVH24_029369, DVH24_028950, DVH24_029382, DVH24_002214, DVH24_040447, DVH24_002160, DVH24_041183, DVH24_041397, DVH24_002169, DVH24_005710, DVH24_009257, DVH24_016938, DVH24_028580, DVH24_000012, DVH24_000010, DVH24_033112, DVH24_024799, DVH24_024435, DVH24_036001, DVH24_011750, DVH24_011752, DVH24_000764, DVH24_010376, DVH24_015018, DVH24_001385, DVH24_000767, DVH24_000977, DVH24_037997, DVH24_018037, DVH24_022838, DVH24_022516, DVH24_023117
Mixed, incl. Peptidase S9A, N-terminal domain, and Tripeptidyl-peptidase activity: DVH24_031249, DVH24_007723, DVH24_012412, DVH24_019268, DVH24_040201, DVH24_041466, DVH24_040574, DVH24_041586, DVH24_035140, DVH24_034843, DVH24_032023, DVH24_024767, DVH24_017543, DVH24_026380, DVH24_014510, DVH24_005510
Mixed, incl. Peptidase M16, C-terminal, and Peptidase M3A/M3B: DVH24_031249, DVH24_012412, DVH24_019268, DVH24_040201, DVH24_041466, DVH24_035140, DVH24_034843, DVH24_032023, DVH24_017543, DVH24_014510, DVH24_005510
Eukaryotic aspartyl protease, and Serine carboxypeptidases, histidine active site: DVH24_031249, DVH24_019268, DVH24_040201, DVH24_034843, DVH24_032023, DVH24_017543
Cytosolic tRNA aminoacylation: DVH24_025247, DVH24_025505, DVH24_016288, DVH24_029369, DVH24_029382, DVH24_002214, DVH24_040447, DVH24_002160, DVH24_041183, DVH24_041397, DVH24_002169, DVH24_005710, DVH24_009257, DVH24_016938, DVH24_028580, DVH24_000010, DVH24_033112, DVH24_024799, DVH24_024435, DVH24_036001, DVH24_011752, DVH24_000764, DVH24_010376, DVH24_015018, DVH24_000767, DVH24_000977, DVH24_037997, DVH24_018037, DVH24_022838, DVH24_022516
Peptidase S9A, N-terminal domain, and Tripeptidyl-peptidase activity: DVH24_007723, DVH24_040574, DVH24_041586, DVH24_024767, DVH24_026380
Mixed, incl. Neurolysin/Thimet oligopeptidase, domain 2, and Tripeptidyl peptidase II: DVH24_012802, DVH24_013409, DVH24_033770, DVH24_029415, DVH24_040993, DVH24_041759, DVH24_020062, DVH24_024604, DVH24_024769, DVH24_038350, DVH24_022543
Neurolysin/Thimet oligopeptidase, domain 2, and Tripeptidyl peptidase II: DVH24_033770, DVH24_029415, DVH24_041759, DVH24_024604, DVH24_022543
Mixed, incl. Metalloenzyme, LuxS/M16 peptidase-like, and Trypsin: DVH24_028414, DVH24_037196, DVH24_012413, DVH24_029151, DVH24_029406, DVH24_001747, DVH24_005014, DVH24_042356, DVH24_035167, DVH24_013672, DVH24_020785, DVH24_013671, DVH24_018259, DVH24_025664
Cytosolic tRNA aminoacylation: DVH24_025505, DVH24_016288, DVH24_029382, DVH24_040447, DVH24_041183, DVH24_041397, DVH24_002169, DVH24_009257, DVH24_016938, DVH24_028580, DVH24_033112, DVH24_024799, DVH24_024435, DVH24_036001, DVH24_000764, DVH24_010376, DVH24_015018, DVH24_000767, DVH24_000977, DVH24_037997, DVH24_018037, DVH24_022516
Mixed, incl. Signal peptide processing, and Positive regulation of TOR signaling: DVH24_027388, DVH24_031311, DVH24_037210, DVH24_028169, DVH24_013412, DVH24_013408, DVH24_012804, DVH24_012066, DVH24_013068, DVH24_029176, DVH24_019584, DVH24_040039, DVH24_034169, CYN, DVH24_036258, DVH24_026999, DVH24_028786, DVH24_017457, DVH24_000098, DVH24_031793, DVH24_031831, DVH24_020049, DVH24_020784, DVH24_008219, DVH24_010593, DVH24_011310, DVH24_015000, DVH24_015080, DVH24_014995, DVH24_015006, DVH24_000839, DVH24_002940, DVH24_017803, DVH24_017904
Signal peptide processing, and Positive regulation of TOR signaling: DVH24_031311, DVH24_013068, DVH24_029176, DVH24_040039, DVH24_034169, CYN, DVH24_026999, DVH24_017457, DVH24_000098, DVH24_031831, DVH24_020049, DVH24_008219, DVH24_010593, DVH24_011310, DVH24_015000, DVH24_014995, DVH24_015006, DVH24_000839, DVH24_002940, DVH24_017803, DVH24_017904
Mixed, incl. Signal peptidase complex, and Rho termination factor, N-terminal: DVH24_031311, DVH24_013068, DVH24_029176, CYN, DVH24_000098, DVH24_020049, DVH24_010593, DVH24_015000, DVH24_014995, DVH24_015006, DVH24_017803, DVH24_017904
Cytosolic tRNA aminoacylation: DVH24_016288, DVH24_029382, DVH24_040447, DVH24_002169, DVH24_009257, DVH24_028580, DVH24_033112, DVH24_024799, DVH24_000764, DVH24_010376, DVH24_015018, DVH24_000767, DVH24_000977, DVH24_037997, DVH24_018037, DVH24_022516
Signal peptidase complex, and Lambda repressor-like, DNA-binding domain superfamily: DVH24_031311, DVH24_013068, CYN, DVH24_000098, DVH24_020049, DVH24_015000, DVH24_015006
Positive regulation of TOR signaling, and Sec13/Seh1 family: DVH24_040039, DVH24_034169, DVH24_031831, DVH24_008219, DVH24_000839
Mixed, incl. Methionine-tRNA ligase, type 1, and Leucyl-tRNA synthetase, class Ia, archaeal/eukaryotic cytosolic: DVH24_016288, DVH24_040447, DVH24_028580, DVH24_033112, DVH24_000764, DVH24_010376, DVH24_015018, DVH24_000767, DVH24_000977, DVH24_018037, DVH24_022516
Mixed, incl. Peptidase M76, ATP23, and Rho termination factor, N-terminal: DVH24_037210, DVH24_012066, DVH24_028786, DVH24_031793, DVH24_015080
Mixed, incl. Notch signaling pathway, and Protein WVD2-like 7: DVH24_030789, DVH24_030833, DVH24_037354, DVH24_012912, DVH24_033753, DVH24_029969, DVH24_029838, DVH24_023711, DVH24_040975, DVH24_040863, DVH24_004600, DVH24_004604, DVH24_004858, DVH24_036464, DVH24_000299, DVH24_022154, DVH24_031663, DVH24_000301, DVH24_020212, DVH24_020873, DVH24_035447, DVH24_021067, DVH24_013587, DVH24_025074, DVH24_008949, DVH24_035771, DVH24_000991, DVH24_003809, DVH24_015061, DVH24_006312, DVH24_022265, DVH24_022266, DVH24_022776
Mixed, incl. Methionyl-tRNA synthetase, Zn-domain, and Glutamyl-tRNA synthetase, archaeal/eukaryotic cytosolic: DVH24_033112, DVH24_000764, DVH24_010376, DVH24_015018, DVH24_000767, DVH24_000977
Mixed, incl. Protein WVD2-like 7, and Pyroglutamyl-peptidase activity: DVH24_037354, DVH24_033753, DVH24_029969, DVH24_040975, DVH24_040863, DVH24_004600, DVH24_004604, DVH24_036464, DVH24_000299, DVH24_022154, DVH24_031663, DVH24_000301, DVH24_035447, DVH24_003809, DVH24_015061, DVH24_022776
Mixed, incl. Pyroglutamyl-peptidase activity, and Peptidase S9A, prolyl oligopeptidase: DVH24_029969, DVH24_040975, DVH24_036464, DVH24_022154, DVH24_035447, DVH24_015061
Protein WVD2-like 7, and Plant peroxidase: DVH24_037354, DVH24_033753, DVH24_004600, DVH24_004604, DVH24_031663, DVH24_003809
Notch signaling pathway, and Retrieval of early ER protein Rer1: DVH24_030833, DVH24_012912, DVH24_029838, DVH24_023711, DVH24_004858, DVH24_020212, DVH24_020873, DVH24_013587, DVH24_025074, DVH24_008949, DVH24_035771, DVH24_000991, DVH24_006312, DVH24_022265, DVH24_022266
